Organism: Capsella grandiflora
Source: CgrandifloraCyc enzyme list, placed on PMN pathways by enzyme name (computationally predicted pathway/genome database)

Reactions in order:
1. ethanol + NAD+ <=> acetaldehyde + NADH + H+ (EC 1.1.1.1)
   enzyme: alcohol dehydrogenase, encoded by Cagra.5198s0003, Cagra.9398s0001, Cagra.4713s0001, Cagra.0622s0016, Cagra.0450s0026, Cagra.1427s0011, Cagra.0114s0058, Cagra.0114s0059, Cagra.3648s0003, Cagra.1443s0020
2. acetaldehyde + H2O + NAD+ => acetate + NADH + 2 H+ (EC 1.2.1.3)
   no enzyme is linked to this step in the database
3. coenzyme A + acetate + ATP <=> acetyl-CoA + diphosphate + AMP (EC 6.2.1.1)
   enzyme: acetyl-CoA synthetase (AMP-forming), encoded by Cagra.6019s0004, Cagra.5497s0024, Cagra.1262s0006, Cagra.5163s0003

Genes (14): Cagra.5198s0003, Cagra.9398s0001, Cagra.4713s0001, Cagra.0622s0016, Cagra.0450s0026, Cagra.1427s0011, Cagra.0114s0058, Cagra.0114s0059, Cagra.3648s0003, Cagra.1443s0020, Cagra.6019s0004, Cagra.5497s0024, Cagra.1262s0006, Cagra.5163s0003

This is the pathway ethanol degradation II

Identifier: PWY66-21
Pathway class: Ethanol Degradation
Evidence in the reference record: computational

Summary (from the reference record of this pathway):
Trees, unlike herbaceous and lower plants, seem to have constitutively high levels of alcohol dehydrogenase activity in their leaves. Ethanol, the substrate for this enzyme, has been detected in the xylem sap of poplar [PMID 16666209], and ethanol levels in the transpiration stream may rise after fermentation occurs in flooded roots. Trees may use alcohol dehydrogenase-dependent oxidative ethanol degradation to recover the carbon and energy that are invested in ethanol production [PMID 12231807]. There is good evidence for the existence of this pathway in poplar. First of all, when radiolabeled ethanol is applied to exised leaves, labeled acetate is produced [PMID 12231807]. This could be achieved using alcohol dehydrogenase (depicted in this pathway) or catalase as shown in ethanol degradation IV. Alcohol dehydrogenase activity can be detected in poplar leaves, stems, and roots [PMID 16665586, 16666209], indicating that this version of the pathway is likely to exist. In humans, this ethanol degradation pathway begins with conversion of ethanol to acetaldehyde by cytosolic alcohol dehydrogenase. The resulting acetaldehyde passes into the mitochondrial compartment where it is converted to acetate (by mitochondrial aldehyde dehydrogenase).. Plants have both cytosolic and mitochondrial aldehyde dehydrogenases [PMID 16656475] and it is not clear what subcellular movements of intermediate compounds occur in poplar. Experimental support for the last step in this pathway has also been obtained. Labeled TCA cycle intermediates can be identified during ethanol feeding experiments, which is consistent with the labeled acetate being converted to acetyl-CoA and then fed into primary metabolism [PMID 12231807]. Four distinct human ethanol degradation pathways have been described - three oxidative pathways and one nonoxidative pathway (see MetaCyc). The exact set of ethanol degradation mechanisms present in poplar trees have not yet been determined.
